Pathway: Ubiquinone and other terpenoid-quinone biosynthesis - Klebsiella huaxiensis
KEGG pathway klw00130
Organism: Klebsiella huaxiensis (Prokaryotes > Bacteria > Enterobacteria > Klebsiella)
The steps and any description are KEGG's general ones. This genome's genes are matched to them by orthology.
Class: Metabolism > Metabolism of cofactors and vitamins

## Menaquinone biosynthesis, chorismate (+ polyprenyl-PP) => menaquinol (module M00116, complete in this genome)
Step 1: Chorismate <=> Isochorismate (R01717, EC 5.4.4.2). Catalysed by isochorismate synthase: entC (DA718_20460); menaquinone-specific isochorismate synthase: menF (DA718_08550).
Step 2: Isochorismate => 2-Succinyl-5-enolpyruvyl-6-hydroxy-3-cyclohexene-1-carboxylate. Isochorismate + 2-Oxoglutarate <=> 2-Succinyl-5-enolpyruvyl-6-hydroxy-3-cyclohexene-1-carboxylate + CO2 (R08165, EC 2.2.1.9). Catalysed by 2-succinyl-5-enolpyruvyl-6-hydroxy-3-cyclohexene-1-carboxylate synthase: DA718_08555.
Step 3: 2-Succinyl-5-enolpyruvyl-6-hydroxy-3-cyclohexene-1-carboxylate => (1R,6R)-6-Hydroxy-2-succinylcyclohexa-2,4-diene-1-carboxylate. 2-Succinyl-5-enolpyruvyl-6-hydroxy-3-cyclohexene-1-carboxylate <=> (1R,6R)-6-Hydroxy-2-succinylcyclohexa-2,4-diene-1-carboxylate + Pyruvate (R08166, EC 4.2.99.20). Catalysed by 2-succinyl-6-hydroxy-2,4-cyclohexadiene-1-carboxylate synthase: DA718_08560.
Step 4: (1R,6R)-6-Hydroxy-2-succinylcyclohexa-2,4-diene-1-carboxylate => 2-Succinylbenzoate. 2-Succinylbenzoate + H2O <=> (1R,6R)-6-Hydroxy-2-succinylcyclohexa-2,4-diene-1-carboxylate (R04031, EC 4.2.1.113). Catalysed by o-succinylbenzoate synthase: DA718_08570.
Step 5: 2-Succinylbenzoate => 2-Succinylbenzoyl-CoA. ATP + 2-Succinylbenzoate + CoA <=> AMP + Diphosphate + 2-Succinylbenzoyl-CoA (R04030, EC 6.2.1.26). Catalysed by o-succinylbenzoate---CoA ligase: DA718_08575.
Step 6: 2-Succinylbenzoyl-CoA <=> 1,4-Dihydroxy-2-naphthoyl-CoA. 2-Succinylbenzoyl-CoA <=> 1,4-Dihydroxy-2-naphthoyl-CoA + H2O (R07263, EC 4.1.3.36). Catalysed by naphthoate synthase: menB (DA718_08565).
Step 7: 1,4-Dihydroxy-2-naphthoyl-CoA => 1,4-Dihydroxy-2-naphthoate. 1,4-Dihydroxy-2-naphthoyl-CoA + H2O <=> 1,4-Dihydroxy-2-naphthoate + CoA (R07262, EC 3.1.2.28). Catalysed by 1,4-dihydroxy-2-naphthoyl-CoA hydrolase: DA718_11970.
Step 8: 1,4-Dihydroxy-2-naphthoate + all-trans-Polyprenyl diphosphate => Demethylmenaquinol. all-trans-Polyprenyl diphosphate + 1,4-Dihydroxy-2-naphthoate <=> Demethylmenaquinol + Diphosphate + CO2 (R10757, EC 2.5.1.74). Catalysed by 1,4-dihydroxy-2-naphthoate polyprenyltransferase: menA (DA718_28860).
Step 9: Demethylmenaquinol => Menaquinol. Demethylmenaquinol + S-Adenosyl-L-methionine <=> Menaquinol + S-Adenosyl-L-homocysteine (R09736, EC 2.1.1.163). Catalysed by demethylmenaquinone methyltransferase / 2-methoxy-6-polyprenyl-1,4-benzoquinol methylase: ubiE (DA718_28055).

## Ubiquinone biosynthesis, prokaryotes, chorismate (+ polyprenyl-PP) => ubiquinol (module M00117, complete in this genome)
Step 1: Chorismate <=> 4-Hydroxybenzoate. 4-Hydroxybenzoate + Pyruvate <=> Chorismate (R01302, EC 4.1.3.40). Catalysed by chorismate lyase: ubiC (DA718_27535).
Step 2: 4-Hydroxybenzoate + all-trans-Polyprenyl diphosphate => 4-Hydroxy-3-polyprenylbenzoate. all-trans-Polyprenyl diphosphate + 4-Hydroxybenzoate <=> 4-Hydroxy-3-polyprenylbenzoate + Diphosphate (R05000, EC 2.5.1.39). Catalysed by 4-hydroxybenzoate polyprenyltransferase: DA718_27530.
Step 3: 4-Hydroxy-3-polyprenylbenzoate => 2-Polyprenylphenol. 2-Polyprenylphenol + CO2 <=> 4-Hydroxy-3-polyprenylbenzoate (R04985, EC 4.1.1.98). Catalysed by 4-hydroxy-3-polyprenylbenzoate decarboxylase: DA718_28015; flavin prenyltransferase: DA718_04910, DA718_05985, DA718_08285.
Step 4: 2-Polyprenylphenol => 2-Polyprenyl-6-hydroxyphenol. 2-Polyprenylphenol + NADPH + H+ + Oxygen <=> 2-Polyprenyl-6-hydroxyphenol + NADP+ + H2O (R08768, EC 1.14.13.240). Catalysed by 2-polyprenylphenol 6-hydroxylase: DA718_04650.
Step 5: 2-Polyprenyl-6-hydroxyphenol => 2-Polyprenyl-6-methoxyphenol. 2-Polyprenyl-6-hydroxyphenol + S-Adenosyl-L-methionine <=> 2-Polyprenyl-6-methoxyphenol + S-Adenosyl-L-homocysteine (R08769, EC 2.1.1.222). Catalysed by 2-polyprenyl-6-hydroxyphenyl methylase / 3-demethylubiquinone-9 3-methyltransferase: ubiG (DA718_08700).
Step 6: 2-Polyprenyl-6-methoxyphenol => 2-Methoxy-6-all-trans-polyprenyl-1,4-benzoquinol. 2-Polyprenyl-6-methoxyphenol + Oxygen <=> 2-Methoxy-6-all-trans-polyprenyl-1,4-benzoquinol + H2O (R12658, EC 1.14.13.-). Catalysed by 2-octaprenyl-6-methoxyphenol hydroxylase: DA718_04645.
Step 7: 2-Methoxy-6-all-trans-polyprenyl-1,4-benzoquinol => 5-Methoxy-2-methyl-3-(all-trans-polyprenyl)benzene-1,4-diol. S-Adenosyl-L-methionine + 2-Methoxy-6-all-trans-polyprenyl-1,4-benzoquinol <=> S-Adenosyl-L-homocysteine + 5-Methoxy-2-methyl-3-(all-trans-polyprenyl)benzene-1,4-diol (R09737, EC 2.1.1.201). Catalysed by demethylmenaquinone methyltransferase / 2-methoxy-6-polyprenyl-1,4-benzoquinol methylase: ubiE.
Step 8: 5-Methoxy-2-methyl-3-(all-trans-polyprenyl)benzene-1,4-diol => 3-Demethylubiquinol. 5-Methoxy-2-methyl-3-(all-trans-polyprenyl)benzene-1,4-diol + Reduced acceptor + Oxygen <=> 3-Demethylubiquinol + Acceptor + H2O (R12067, EC 1.14.99.60). Catalysed by 3-demethoxyubiquinol 3-hydroxylase: DA718_19995.
Step 9: 3-Demethylubiquinol => Ubiquinol. S-Adenosyl-L-methionine + 3-Demethylubiquinol <=> S-Adenosyl-L-homocysteine + Ubiquinol (R12657, EC 2.1.1.64). Catalysed by 2-polyprenyl-6-hydroxyphenyl methylase / 3-demethylubiquinone-9 3-methyltransferase: ubiG.

## Ubiquinone biosynthesis, O2-independent, prokaryotes, chorismate (+ polyprenyl-PP) => ubiquinol (module M00989, complete in this genome)
Step 1: Chorismate <=> 4-Hydroxybenzoate. Reaction R01302 (ubiC), as in step 1 of module M00117.
Step 2: 4-Hydroxybenzoate + all-trans-Polyprenyl diphosphate => 4-Hydroxy-3-polyprenylbenzoate. Reaction R05000 (DA718_27530), as in step 2 of module M00117.
Step 3: 4-Hydroxy-3-polyprenylbenzoate => 2-Polyprenylphenol. Reaction R04985 (DA718_28015, DA718_04910, DA718_05985, DA718_08285), as in step 3 of module M00117.
Step 4: 2-Polyprenylphenol => 2-Polyprenyl-6-hydroxyphenol. 2-Polyprenylphenol + Prephenate + Acceptor <=> 2-Polyprenyl-6-hydroxyphenol + Phenylpyruvate + CO2 + Reduced acceptor (R13439, EC 1.97.1.15). Catalysed by 2-(all-trans-polyprenyl)phenol 6-hydroxylase (prephenate) UbiU: DA718_03375; 2-(all-trans-polyprenyl)phenol 6-hydroxylase (prephenate) UbiV: DA718_03370.
Step 5: 2-Polyprenyl-6-hydroxyphenol => 2-Polyprenyl-6-methoxyphenol. Reaction R08769 (ubiG), as in step 5 of module M00117.
Step 6: 2-Polyprenyl-6-methoxyphenol => 2-Methoxy-6-all-trans-polyprenyl-1,4-benzoquinol. 2-Polyprenyl-6-methoxyphenol + Prephenate + Acceptor <=> 2-Methoxy-6-all-trans-polyprenyl-1,4-benzoquinol + Phenylpyruvate + CO2 + Reduced acceptor (R13440, EC 1.97.1.15). Catalysed by 2-(all-trans-polyprenyl)phenol 6-hydroxylase (prephenate) UbiU: DA718_03375; 2-(all-trans-polyprenyl)phenol 6-hydroxylase (prephenate) UbiV: DA718_03370.
Step 7: 2-Methoxy-6-all-trans-polyprenyl-1,4-benzoquinol => 5-Methoxy-2-methyl-3-(all-trans-polyprenyl)benzene-1,4-diol. Reaction R09737 (ubiE), as in step 7 of module M00117.
Step 8: 5-Methoxy-2-methyl-3-(all-trans-polyprenyl)benzene-1,4-diol => 3-Demethylubiquinol. 5-Methoxy-2-methyl-3-(all-trans-polyprenyl)benzene-1,4-diol + Prephenate + Acceptor <=> 3-Demethylubiquinol + Phenylpyruvate + CO2 + Reduced acceptor (R13441, EC 1.97.1.15). Catalysed by 2-(all-trans-polyprenyl)phenol 6-hydroxylase (prephenate) UbiU: DA718_03375; 2-(all-trans-polyprenyl)phenol 6-hydroxylase (prephenate) UbiV: DA718_03370.
Step 9: 3-Demethylubiquinol => Ubiquinol. Reaction R12657 (ubiG), as in step 9 of module M00117.

## Further reactions
* Phylloquinone => Phylloquinol. Phylloquinone + NADH + H+ <=> Phylloquinol + NAD+ (R03816, EC 1.6.5.2). Catalysed by NAD(P)H dehydrogenase (quinone): DA718_24965, DA718_27090; NAD(P)H dehydrogenase (quinone): wrbA (DA718_17595); NAD(P)H dehydrogenase (quinone): DA718_26165.
* Links 2-Polyprenyl-3-methyl-6-methoxy-1,4-benzoquinone and 2-Polyprenyl-3-methyl-5-hydroxy-6-methoxy-1,4-benzoquinone. 2-Polyprenyl-3-methyl-6-methoxy-1,4-benzoquinone + Reduced acceptor + Oxygen <=> 2-Polyprenyl-3-methyl-5-hydroxy-6-methoxy-1,4-benzoquinone + Acceptor + H2O (R08775, EC 1.14.13.-). Catalysed by 3-demethoxyubiquinol 3-hydroxylase: DA718_19995.
* Menaquinone => Menaquinol. Menaquinone + H+ + NADH <=> Menaquinol + NAD+ (R02964, EC 1.6.5.2). Catalysed by NAD(P)H dehydrogenase (quinone): DA718_24965, DA718_27090; NAD(P)H dehydrogenase (quinone): wrbA; NAD(P)H dehydrogenase (quinone): DA718_26165.
* 4-Hydroxybenzoyl-CoA => 4-Hydroxybenzoate. 4-Hydroxybenzoyl-CoA + H2O <=> 4-Hydroxybenzoate + CoA (R01301, EC 3.1.2.23). Catalysed by 4-hydroxybenzoyl-CoA thioesterase: DA718_25975.
* 2-Polyprenyl-6-methoxyphenol + Oxygen <=> 2-Polyprenyl-6-methoxy-1,4-benzoquinone + H2O (R08773, EC 1.14.13.-). Catalysed by 2-octaprenyl-6-methoxyphenol hydroxylase: DA718_04645.
* 2-Polyprenyl-6-methoxy-1,4-benzoquinone + S-Adenosyl-L-methionine <=> 2-Polyprenyl-3-methyl-6-methoxy-1,4-benzoquinone + S-Adenosyl-L-homocysteine (R08774). Catalysed by demethylmenaquinone methyltransferase / 2-methoxy-6-polyprenyl-1,4-benzoquinol methylase: ubiE.

## Other genes on the map
* DA718_03380: SCP2 domain-containing protein [K24843]

## Modules complete in this genome
* Menaquinone biosynthesis, chorismate (+ polyprenyl-PP) => menaquinol (M00116)
* Ubiquinone biosynthesis, prokaryotes, chorismate (+ polyprenyl-PP) => ubiquinol (M00117)
* Ubiquinone biosynthesis, O2-independent, prokaryotes, chorismate (+ polyprenyl-PP) => ubiquinol (M00989)
